Metabolic network rhea_METAC of Methanosarcina acetivorans (strain ATCC 35395 / DSM 2834 / JCM 12185 / C2A): one group of reactions.

- hydroxymethylbilane synthase: hydroxymethylbilane + 4 NH4(+) <=> 4 porphobilinogen + H2O [generic compartment 1]. Genes: hemC
- 3-phosphoshikimate 1-carboxyvinyltransferase: 3-phosphoshikimate + phosphoenolpyruvate <=> 5-O-(1-carboxyvinyl)-3-phosphoshikimate + phosphate [generic compartment 1]. Genes: aroA
- geranylgeranylglycerol-phosphate geranylgeranyltransferase: diphosphate + 2,3-bis-O-(geranylgeranyl)-sn-glycerol 1-phosphate <=> sn-3-O-(geranylgeranyl)glycerol 1-phosphate + (2E,6E,10E)-geranylgeranyl diphosphate [generic compartment 1]. Genes: MA_RS04995
- thiamine phosphate synthase: 4-amino-2-methyl-5-(diphosphooxymethyl)pyrimidine + 2 H(+) + 2-(2-carboxy-4-methylthiazol-5-yl)ethyl phosphate <=> diphosphate + CO2 + thiamine phosphate [generic compartment 1]. Genes: thiE
- O-phospho-L-seryl-tRNA:Cys-tRNA synthase: O-phospho-L-seryl-tRNA(Cys) + hydrogen sulfide <=> L-Cysteinyl-tRNA(Cys) + phosphate [generic compartment 1]. Genes: pscS
- 6,7-dimethyl-8-ribityllumazine synthase: 6,7-dimethyl-8-(1-D-ribityl)lumazine + H(+) + phosphate + 2 H2O <=> 5-amino-6-(D-ribitylamino)uracil + (2S)-2-hydroxy-3-oxobutyl phosphate [generic compartment 1]. Genes: ribH
- tritrans,polycis-undecaprenyl-diphosphate synthase [geranylgeranyl-diphosphate specific]: geranylgeranyl diphosphate + 7 isopentenyl diphosphate <=> 7 diphosphate + tri-trans,hepta-cis-undecaprenyl diphosphate [generic compartment 1]. Genes: uppS
- deoxyhypusine synthase: [eIF5A protein]-L-lysine + spermidine <=> [eIF5A protein]-deoxyhypusine + propane-1,3-diamine [generic compartment 1]. Genes: MA_RS05040 or MA_RS15775
- rRNA small subunit aminocarboxypropyltransferase: an N(1)-methylpseudouridine in rRNA + S-adenosyl-L-methionine <=> N(1)-methyl-N(3)-[(3S)-3-amino-3-carboxypropyl]pseudouridine in rRNA + S-methyl-5'-thioadenosine [generic compartment 1]. Genes: MA_RS13040
- thiamine phosphate synthase: 4-amino-2-methyl-5-(diphosphooxymethyl)pyrimidine + H(+) + 4-methyl-5-(2-phosphooxyethyl)-thiazole <=> diphosphate + thiamine phosphate [generic compartment 1]. Genes: thiE
- phosphoglycerol geranylgeranyltransferase: diphosphate + sn-3-O-(geranylgeranyl)glycerol 1-phosphate <=> sn-glycerol 1-phosphate + (2E,6E,10E)-geranylgeranyl diphosphate [generic compartment 1]. Genes: MA_RS20705
- quinolinate synthase: iminosuccinate + dihydroxyacetone phosphate <=> H(+) + quinolinate + phosphate + 2 H2O [generic compartment 1]. Genes: nadA or nadA
- cysteate synthase: O-phospho-L-serine + H(+) + sulfite <=> L-cysteate + phosphate [generic compartment 1]. Genes: MA_RS17200
- thiamine phosphate synthase: 4-amino-2-methyl-5-(diphosphooxymethyl)pyrimidine + 2-[(2R,5Z)-2-carboxy-4-methylthiazol-5(2H)-ylidene]ethyl phosphate + 2 H(+) <=> diphosphate + CO2 + thiamine phosphate [generic compartment 1]. Genes: thiE
- 5-amino-6-(D-ribitylamino)uracil--L-tyrosine 4-hydroxyphenyl transferase: 5'-deoxyadenosine + 5-amino-5-(4-hydroxybenzyl)-6-(D-ribitylimino)-5,6-dihydrouracil + 2-iminoacetate + H(+) + L-methionine <=> S-adenosyl-L-methionine + L-tyrosine + 5-amino-6-(D-ribitylamino)uracil [generic compartment 1]. Genes: cofH or cofH
- methionine adenosyltransferase: diphosphate + S-adenosyl-L-methionine + phosphate <=> ATP + L-methionine + H2O [generic compartment 1]. Genes: MA_RS01165

Group: Transferases: transferring alkyl or aryl groups, other than methyl groups (EC 2.5)
